# Protein homeostasis > autophagy > nucleation complexes > complex-II component VPS38/UVRAG

Organism: Triticum dicoccoides
Source: MapMan bin assignment (PLAZA 5.0)

Genes assigned to this bin (3):
- TRIDC1AG045750
- TRIDC5AG023740
- TRIDC1BG051810

Identifier: 19.3.2.6
Parent bin: Protein homeostasis > autophagy > nucleation complexes
